Organism: Chara braunii
Source: MapMan bin assignment (PLAZA 5.0)

Genes assigned to this bin (18):
CBR_g48604 CBR_g41373 CBR_g48606 CBR_g81961 CBR_g12052 CBR_g88573 CBR_g29510 CBR_g36666 CBR_g4375 CBR_g12313 CYN CBR_g38698 CBR_g48754 CBR_g38707 CBR_g20174 CBR_g51516 CBR_g16826 CBR_g16828

MapMan bin: Enzyme classification > EC_4 lyases > EC_4.2 carbon-oxygen lyase
Identifier: 50.4.2
Parent bin: Enzyme classification > EC_4 lyases
